O-Antigen nucleotide sugar biosynthesis - Mesobacillus jeotgali
KEGG pathway mjo00541
Organism: Mesobacillus jeotgali (Prokaryotes > Bacteria > Bacilli > Mesobacillus)
Genes are placed on KEGG's reference pathway by orthology. The organism may not use every step.
Class: Metabolism > Glycan biosynthesis and metabolism

[GDP-L-Fuc biosynthesis, GDP-Man => GDP-L-Fuc (module M01016, complete in this genome)]
1. GDP-mannose => GDP-4-dehydro-6-deoxy-D-mannose. GDP-mannose <=> GDP-4-dehydro-6-deoxy-D-mannose + H2O (R00888, EC 4.2.1.47). Catalysed by GDPmannose 4,6-dehydratase: gmd (FOF60_22875).
2. GDP-4-dehydro-6-deoxy-D-mannose => GDP-L-fucose. GDP-L-fucose + NADP+ <=> GDP-4-dehydro-6-deoxy-D-mannose + NADPH + H+ (R05692, EC 1.1.1.271). Catalysed by GDP-L-fucose synthase: FOF60_22880.

[UDP-ManNAcA biosynthesis, UDP-GlcNAc => UDP-ManNAcA (module M01014, complete in this genome)]
1. UDP-N-acetyl-alpha-D-glucosamine <=> UDP-N-acetyl-D-mannosamine (R00420, EC 5.1.3.14). Catalysed by UDP-N-acetylglucosamine 2-epimerase (non-hydrolysing): wecB (FOF60_23315).
2. UDP-N-acetyl-D-mannosamine => UDP-N-acetyl-D-mannosaminouronate. UDP-N-acetyl-D-mannosamine + 2 NAD+ + H2O <=> UDP-N-acetyl-D-mannosaminouronate + 2 NADH + 2 H+ (R03317, EC 1.1.1.336). Catalysed by UDP-N-acetyl-D-mannosaminuronic acid dehydrogenase: FOF60_22980.

[Further reactions]
UDP-glucose => UDP-glucuronate. UDP-glucose + H2O + 2 NAD+ <=> UDP-glucuronate + 2 NADH + 2 H+ (R00286, EC 1.1.1.22). Catalysed by UDPglucose 6-dehydrogenase: FOF60_19795, FOF60_22810, FOF60_23825.
D-glycero-beta-D-manno-Heptose 1,7-bisphosphate => D-glycero-beta-D-manno-Heptose 1-phosphate. D-glycero-beta-D-manno-Heptose 1,7-bisphosphate + H2O <=> D-glycero-beta-D-manno-Heptose 1-phosphate + Orthophosphate (R05647, EC 3.1.3.82). Catalysed by D-glycero-D-manno-heptose 1,7-bisphosphate phosphatase: FOF60_05515.
D-glycero-alpha-D-manno-Heptose 1,7-bisphosphate => D-glycero-alpha-D-manno-Heptose 1-phosphate. D-glycero-alpha-D-manno-Heptose 1,7-bisphosphate + H2O <=> D-glycero-alpha-D-manno-Heptose 1-phosphate + Orthophosphate (R09771, EC 3.1.3.83). Catalysed by D-glycero-D-manno-heptose 1,7-bisphosphate phosphatase: FOF60_05515.
D-Glucose 1-phosphate <=> UDP-glucose. UTP + D-Glucose 1-phosphate <=> Diphosphate + UDP-glucose (R00289, EC 2.7.7.9). Catalysed by UTP--glucose-1-phosphate uridylyltransferase: galU (FOF60_19800), galU (FOF60_22130), galU (FOF60_22890).
N-Acetyl-alpha-D-glucosamine 1-phosphate => UDP-N-acetyl-alpha-D-glucosamine. UTP + N-Acetyl-alpha-D-glucosamine 1-phosphate <=> Diphosphate + UDP-N-acetyl-alpha-D-glucosamine (R00416, EC 2.7.7.23). Catalysed by bifunctional UDP-N-acetylglucosamine pyrophosphorylase / glucosamine-1-phosphate N-acetyltransferase: glmU (FOF60_00310).

[Modules complete in this genome]
GDP-L-Fuc biosynthesis, GDP-Man => GDP-L-Fuc (M01016)
UDP-ManNAcA biosynthesis, UDP-GlcNAc => UDP-ManNAcA (M01014)
